UDP-N-acetyl-alpha-D-glucosamine biosynthesis in Neobacillus mesonae

Class: Nucleotide-sugar biosynthesis. Proteins placed by automatic annotation (unreviewed entries).

Sub-pathway: UDP-N-acetyl-alpha-D-glucosamine from N-acetyl-alpha-D-glucosamine 1-phosphate
Step 1 of 1: UDP-N-acetylglucosamine diphosphorylase (EC 2.7.7.23); glucosamine-1-phosphate N-acetyltransferase (EC 2.3.1.157). Genes: glmU (CHR53_00300, A0A3T0HRX8)
  N-acetyl-alpha-D-glucosamine 1-phosphate + UTP + H(+) = UDP-N-acetyl-alpha-D-glucosamine + diphosphate [RHEA:13509]
  alpha-D-glucosamine 1-phosphate + acetyl-CoA = N-acetyl-alpha-D-glucosamine 1-phosphate + CoA + H(+) [RHEA:13725]
